Organism: Adhaeretor mobilis. Proteins placed by automatic annotation (unreviewed entries).

Other members. Genes: HG15A2_40290 (A0A517N0M6)

Pathway: protein glycosylation (protein modification) in Adhaeretor mobilis.
